Organism: Acinetobacter gandensis. Proteins placed by automatic annotation (unreviewed entries).

Sub-pathway: AMP from ADP
Step 1 of 1: adenylate kinase (EC 2.7.4.3). Genes: adk (A9J31_12590, A0A1A7RCQ1)
  AMP + ATP = 2 ADP [RHEA:12973]

Pathway: AMP biosynthesis via salvage pathway (purine metabolism) in Acinetobacter gandensis.
